One subsystem of EMBL GEMs Acinetobacter towneri DSM 14962 CIP 107472, a genome-scale metabolic model of Acinetobacter towneri DSM 14962 CIP 107472: 56 reactions and 54 genes.
The model file names no subsystems; reactions are grouped by the subsystem or pathway that their identifiers have in BiGG, VMH, KEGG or MetaCyc, so a group may be only a fragment of its pathway.

reaction | equation | compartment | EC | gene rule | PMID
2-dehydro-D-gluconate reductase (NADH) | H+ + NADH + 2-Dehydro-D-gluconate -> D-Gluconate + NAD+ | cytosol | - | WP_004971468.1 | -
5-dehydro-D-gluconate reductase | 5-Dehydro-D-gluconate + H+ + NADPH <-> D-Gluconate + NADP+ | cytosol | 1.1.1.69 | WP_004975109.1 | -
2-dehydro-D-gluconate reductase (NADPH) | H+ + NADPH + 2-Dehydro-D-gluconate -> D-Gluconate + NADP+ | cytosol | 1.1.1.215 | WP_004971468.1 | -
2hh24dd hydratase | H2O + 2-Hydroxyhepta-2-4-dienedioate -> 2,4-Dihydroxyhept-2-enedioate | cytosol | - | - | -
2,4-dihydroxyhept-2-ene-1,7-dioic acid aldolase | 2,4-Dihydroxyhept-2-enedioate -> Pyruvate + Succinic semialdehyde | cytosol | 4.1.2.52 | WP_004973305.1 | -
Methylisocitrate lyase | Methylisocitrate <-> Pyruvate + Succinate | cytosol | 4.1.3.30 | prpB [WP_004973459_1] | -
Propanoyl-CoA: succinate CoA-transferase | Propanoyl-CoA + Succinate -> Propionate (n-C3:0) + Succinyl-CoA | cytosol | 2.8.3.1 | WP_004974323.1 or J4G44_RS01590 [WP_004974412_1] | -
Acetate-CoA ligase (ADP-forming) | ATP + CoA + Propionate (n-C3:0) -> ADP + Phosphate + Propanoyl-CoA | cytosol | 6.2.1.13 | WP_004974281.1 | -
2-methylcitrate synthase | H2O + Oxaloacetate + Propanoyl-CoA -> 2-Methylcitrate + CoA + H+ | cytosol | 2.3.3.5 | WP_004973461.1 | -
2-methylcitrate dehydratase | 2-Methylcitrate -> Cis-2-Methylaconitate + H2O | cytosol | 4.2.1.79 | - | -
2-methylisocitrate dehydratase | Cis-2-Methylaconitate + H2O <-> Methylisocitrate | cytosol | 4.2.1.99 | WP_004972407.1 or WP_004973223.1 | -
Phosphate acetyltransferase | Phosphate + Propanoyl-CoA -> CoA + Propanoyl phosphate | cytosol | 2.3.1.8 | WP_004974865.1 | -
Propionate kinase | ADP + Propanoyl phosphate <-> ATP + Propionate (n-C3:0) | cytosol | 2.7.2.15 | WP_004974866.1 | -
3-hydroxycinnamate hydroxylase | 3-hydroxycinnamic acid + H+ + NADH + O2 -> 2,3-dihydroxicinnamic acid + H2O + NAD+ | cytosol | 1.14.13.127 | WP_004971906.1 | -
2,3-dihydroxycinnamate 1,2-dioxygenase | 2,3-dihydroxicinnamic acid + O2 -> H+ + 2-hydroxy-6-ketononatrienedioate | cytosol | 1.13.11.16 | J4G44_RS04435 [WP_004976064_1] | -
2-hydroxy-6-ketononotrienedioate hydrolase | H2O + 2-hydroxy-6-ketononatrienedioate -> Fumarate + H+ + 2-Oxopent-4-enoate | cytosol | 3.7.1.14 | WP_026438298.1 | -
2-oxopent-4-enoate hydratase | H2O + 2-Oxopent-4-enoate -> 4-Hydroxy-2-oxopentanoate | cytosol | 4.2.1.80 | J4G44_RS04380 [WP_004976036_1] | -
4-hydroxy-2-oxopentanoate aldolase | 4-Hydroxy-2-oxopentanoate -> Acetaldehyde + Pyruvate | cytosol | 4.1.3.39 | dmpG [WP_004976038_1] | -
Aldehyde dehydrogenase (acetaldehyde, NAD) | Acetaldehyde + H2O + NAD+ -> Acetate + 2 H+ + NADH | cytosol | 1.2.1.5 | WP_004976756.1 or WP_004976873.1 | -
Aldehyde dehydrogenase (acetaldehyde, NADP) | Acetaldehyde + H2O + NADP+ -> Acetate + 2 H+ + NADPH | cytosol | 1.2.1.5 | WP_004976873.1 | -
3-(3-hydroxy-phenyl)propionate hydroxylase | 3-(3-hydroxy-phenyl)propionate + H+ + NADH + O2 -> 3-(2,3-Dihydroxyphenyl)propanoate + H2O + NAD+ | cytosol | 1.14.13.127 | WP_004971906.1 | -
2,3-dihydroxypheylpropionate 1,2-dioxygenase | 3-(2,3-Dihydroxyphenyl)propanoate + O2 -> H+ + 2-Hydroxy-6-oxonona-2,4-diene-1,9-dioate | cytosol | 1.13.11.16 | J4G44_RS04435 [WP_004976064_1] | -
2-hydroxy-6-ketonona-2,4-dienedioic acid hydrolase | H2O + 2-Hydroxy-6-oxonona-2,4-diene-1,9-dioate -> H+ + 2-Oxopent-4-enoate + Succinate | cytosol | 3.7.1.14 | WP_026438298.1 | -
Arabinose-5-phosphate isomerase | D-Ribulose 5-phosphate <-> D-Arabinose 5-phosphate | cytosol | 5.3.1.13 | WP_004973067.1 | -
N-acetylmuramate 6-phosphate hydrolase | N-acetylmuramate 6-phosphate + H2O -> N-Acetyl-D-glucosamine 6-phosphate + D-Lactate | cytosol | 4.2.1.126 | - | -
Alcohol dehydrogenase (methanol) | Methanol + NAD+ <-> Formaldehyde + H+ + NADH | cytosol | 1.1.1.244 | J4G44_RS09515 [WP_004973276_1] or WP_004976076.1 | -
Alcohol dehydrogenase (glycerol) | D-Glyceraldehyde + H+ + NADH <-> Glycerol + NAD+ | cytosol | 1.1.1.72 | J4G44_RS08750 [WP_004973720_1] or WP_004976867.1 | -
Glycerol kinase | ATP + Glycerol -> ADP + Glycerol 3-phosphate + H+ | cytosol | 2.7.1.30 | WP_004975387.1 | -
Glycerol-3-phosphate dehydrogenase (NADP) | Glycerol 3-phosphate + NADP+ <-> Dihydroxyacetone phosphate + H+ + NADPH | cytosol | 1.1.1.94 | WP_004971486.1 | -
Alcohol dehydrogenase (butanol) | NAD+ + Butanol <-> Butanal + H+ + NADH | cytosol | 1.1.1, 1.1.1.- | J4G44_RS09515 [WP_004973276_1] or WP_004976867.1 | -
Aldehyde dehydrogenase (butanal, NAD) | Butanal + H2O + NAD+ -> Butyrate (n-C4:0) + 2 H+ + NADH | cytosol | - | WP_004976756.1 | -
Acetyl-CoA:butyrate-CoA transferase | Acetyl-CoA + Butyrate (n-C4:0) -> Acetate + Butanoyl-CoA | cytosol | 2.8.3.8 | J4G44_RS07375 [WP_004971544_1] and WP_004973517.1 | -
Aldehyde dehydrogenase (propanal, NADP) | H2O + NADP+ + Propanal -> 2 H+ + NADPH + Propionate (n-C3:0) | cytosol | - | WP_004976873.1 | -
L-fucose isomerase | D Arabinose <-> D-Ribulose | cytosol | 5.3.1.3 | WP_004973095.1 | -
3,5-cyclic-nucleotide phosphodiesterase | H2O + Cyclic diguanosine monophosphate -> H+ + 5-Phosphoguanylyl(3->5)guanosine | cytosol | - | J4G44_RS07195 [WP_004971622_1] or WP_004972756.1 or J4G44_RS10260 [WP_004972960_1] or WP_004974883.1 or WP_004976722.1 | -
Diacetylchitobiose-6-phosphate hydrolase | Diacetylchitobiose-6-phosphate + H2O -> N-Acetyl-D-glucosamine + N-Acetyl-D-glucosamine 6-phosphate | cytosol | - | - | -
Beta-fructofuranosidase | H2O + Sucrose 6-phosphate -> D-Fructose + D-Glucose 6-phosphate | cytosol | 3.2.1.26 | - | -
Xylose isomerase | D-Glucose <-> D-Fructose | cytosol | 5.3.1.5 | - | -
Phosphoglucomutase | D-Glucose 1-phosphate <-> D-Glucose 6-phosphate | cytosol | 5.4.2.5 | WP_026438305.1 | -
Glycerol-2-phosphate phosphatase | Glycerol 2-phosphate + H2O -> Glycerol + Phosphate | cytosol | 3.1.3.19 | J4G44_RS01100 [WP_019836885_1] | -
Aldose-1-epimerase | Beta D-Galactose -> D-Galactose | periplasm | 5.1.3.3 | WP_004969782.1 | -
Hydroxypyruvate isomerase | Hydroxypyruvate <-> 2-Hydroxy-3-oxopropanoate | cytosol | 5.3.1.22 | WP_004974927.1 | -
Tartronate semialdehyde reductase | 2-Hydroxy-3-oxopropanoate + H+ + NADH <-> (R)-Glycerate + NAD+ | cytosol | 1.1.1.60 | WP_004974928.1 or WP_004976629.1 | -
Hydroxypyruvate reductase (NADH) | H+ + Hydroxypyruvate + NADH -> (R)-Glycerate + NAD+ | cytosol | 1.1.1.81 | WP_004971468.1 | -
Hydroxypyruvate reductase (NADPH) | H+ + Hydroxypyruvate + NADPH -> (R)-Glycerate + NADP+ | cytosol | 1.1.1.81 | WP_004971468.1 | -
Acetyl-CoA:hexanoate-CoA transferase | Acetyl-CoA + Hexanoate (n-C6:0) -> Acetate + Hexanoyl-CoA (n-C6:0CoA) | cytosol | 2.8.3.8 | J4G44_RS07375 [WP_004971544_1] and WP_004973517.1 | -
Lactaldehyde dehydrogenase | H2O + L-Lactaldehyde + NAD+ -> 2 H+ + L-Lactate + NADH | cytosol | 1.2.1.22 | J4G44_RS08750 [WP_004973720_1] or WP_004976756.1 or WP_004976873.1 | -
Lacaldehyde reductase (S-propane-1,2-diol forming) | H+ + L-Lactaldehyde + NADH <-> (S)-Propane-1,2-diol + NAD+ | cytosol | 1.1.1.77 | WP_004972256.1 | -
Phosphoglycolate phosphatase | 2-Phosphoglycolate + H2O -> Glycolate + Phosphate | cytosol | 3.1.3.18 | J4G44_RS12125 [WP_004975262_1] or WP_004975764.1 | -
Phosphomannomutase | D-Mannose 1-phosphate <-> D-Mannose 6-phosphate | cytosol | 5.4.2.8 | WP_004970287.1 or J4G44_RS12005 [WP_004975308_1] | -
Phenylpropanoate Dioxygenase | H+ + NADH + O2 + Phenylpropanoate -> Cis-3-(3-carboxyethyl)-3,5-cyclohexadiene-1,2-diol + NAD+ | cytosol | 1.14.12.19 | WP_004976053.1 and WP_004976055.1 and hcaC [WP_004976057_1] and WP_004976070.1 | -
2,3-dihydroxyphenylpropionate dehydrogenase | Cis-3-(3-carboxyethyl)-3,5-cyclohexadiene-1,2-diol + NAD+ -> 3-(2,3-Dihydroxyphenyl)propanoate + H+ + NADH | cytosol | 1.3.1.87 | hcaB [WP_004976058_1] | -
Ribokinase | ATP + D-Ribose -> ADP + H+ + Alpha-D-Ribose 5-phosphate | cytosol | 2.7.1.15 | - | -
Trehalose-phosphatase | H2O + Alpha,alpha'-Trehalose 6-phosphate -> Phosphate + Trehalose | cytosol | 3.1.3.12 | WP_004974866.1 | -
Alpha,alpha-trehalase | H2O + Trehalose -> 2 D-Glucose | cytosol | 3.2.1.28 | - | -
UDPglucose 4-epimerase | UDPglucose <-> UDPgalactose | cytosol | 5.1.3.2 | WP_004970288.1 or WP_004973559.1 or WP_004975339.1 or WP_026438415.1 | -

Genes: WP_004971468.1, WP_004971906.1, WP_004975109.1, WP_004973067.1, WP_004974281.1, J4G44_RS09515, WP_004976076.1, J4G44_RS08750, WP_004976867.1, WP_004976756.1, WP_004976873.1, WP_004973095.1, J4G44_RS07375, WP_004973517.1, J4G44_RS07195, WP_004972756.1, J4G44_RS10260, WP_004974883.1, WP_004976722.1, J4G44_RS04435, WP_004973305.1, hcaB, J4G44_RS01100, WP_004971486.1, WP_004969782.1, WP_004975387.1, WP_026438298.1, dmpG, WP_004974927.1, WP_004972256.1, prpB, WP_004973461.1, WP_004972407.1, WP_004973223.1, J4G44_RS04380, J4G44_RS12125, WP_004975764.1, WP_026438305.1, WP_004970287.1, J4G44_RS12005, WP_004974866.1, WP_004974323.1, J4G44_RS01590, WP_004976053.1, WP_004976055.1, hcaC, WP_004976070.1, WP_004974865.1, WP_004974928.1, WP_004976629.1, WP_004970288.1, WP_004973559.1, WP_004975339.1, WP_026438415.1

Subsystem: Alternate Carbon Metabolism